Organism: Lonicera japonica
Source: MapMan bin assignment (PLAZA 5.0)

Genes assigned to this bin (2):
- Lj7A123G21
- Lj8C318G18

MapMan bin: Protein homeostasis > ubiquitin-proteasome system > 26S proteasome > 19S regulatory particle > non-ATPase components > regulatory component RPN9
Identifier: 19.2.5.2.2.8
Parent bin: Protein homeostasis > ubiquitin-proteasome system > 26S proteasome > 19S regulatory particle > non-ATPase components
